Mycolicibacterium fallax JCM 6405
=================================

Carbohydrate-active enzymes of this genome, by CAZy family (locus or protein name [GenBank protein]).
Taxonomy ID: 1793
Lineage: cellular organisms; Bacteria; Bacillati; Actinomycetota; Actinomycetes; Mycobacteriales; Mycobacteriaceae; Mycolicibacterium
Glycoside Hydrolases (GH) in 31 proteins; GlycosylTransferases (GT) in 33 proteins; Carbohydrate Esterases (CE) in 11 proteins; Carbohydrate-Binding Modules (CBM) in 6 proteins

GH2
  MFAL_08710 [BBY97404.1]
GH3
  MFAL_13910 [BBY97924.1]
  MFAL_24590 [BBY98992.1]
GH6
  MFAL_26680 (Cela1) [BBY99201.1]
GH13
  MFAL_25860 (TreS) [BBY99119.1]
  MFAL_39600 (MalZ) [BBZ00494.1]
  MFAL_06910 (TreY) [BBY97224.1]
  MFAL_00460 (GlgE) [BBY96579.1]
  MFAL_08500 [BBY97383.1]
GH15
  MFAL_14610 [BBY97994.1]
GH16
  MFAL_11080 [BBY97641.1]
GH38
  MFAL_35630 [BBZ00097.1]
GH57
  MFAL_15890 [BBY98122.1]
GH63
  MFAL_27090 [BBY99242.1]
GH71
  MFAL_33550 [BBY99888.1]
GH76
  MFAL_23530 [BBY98886.1]
GH77
  MFAL_10980 (MalQ) [BBY97631.1]
GH183
  MFAL_26530 [BBY99186.1]
  MFAL_13660 [BBY97899.1]
  MFAL_29980 [BBY99531.1]
  MFAL_38040 [BBZ00338.1]
GHnc
  MFAL_14970 [BBY98030.1]
  MFAL_39050 [BBZ00439.1]
  MFAL_37340 [BBZ00268.1]
  MFAL_08620 [BBY97395.1]
  MFAL_01740 (fragment) [BBY96707.1]
  MFAL_10030 [BBY97536.1]
GT1
  MFAL_04090 [BBY96942.1]
GT2
  MFAL_21330 [BBY98666.1]
  MFAL_32020 [BBY99735.1]
  MFAL_21140 [BBY98647.1]
  MFAL_28400 (Glft1) [BBY99373.1]
  MFAL_11280 (Ppm1) [BBY97661.1]
  MFAL_19210 [BBY98454.1]
  MFAL_28820 [BBY99415.1]
  MFAL_28210 (Glft2) [BBY99354.1]
GT4
  MFAL_15900 [BBY98123.1]
  MFAL_38930 [BBZ00427.1]
  MFAL_24660 [BBY98999.1]
  MFAL_12620 (PimB) [BBY97795.1]
  MFAL_21950 (MgtA) [BBY98728.1]
  MFAL_22470 (MshA) [BBY98780.1]
  MFAL_05100 (PimA) [BBY97043.1]
GT20
  MFAL_33990 (OtsA) [BBY99932.1]
GT28
  MFAL_12270 (MurG) [BBY97760.1]
GT35
  MFAL_13970 [BBY97930.1]
GT39
  MFAL_37040 (PmT) [BBZ00238.1]
GT51
  MFAL_31280 [BBY99661.1]
  MFAL_27020 (Pona1) [BBY99235.1]
GT53
  MFAL_28300 [BBY99363.1]
  MFAL_28310 [BBY99364.1]
  MFAL_28290 [BBY99362.1]
GT81
  MFAL_38890 (GpgS) [BBZ00423.1]
GT85
  MFAL_28320 (AftA) [BBY99365.1]
GT87
  MFAL_12550 [BBY97788.1]
  MFAL_38350 (PimE) (fragment) [BBZ00369.1]
  MFAL_16190 [BBY98152.1]
GT89
  MFAL_28240 [BBY99357.1]
GT119
  MFAL_12280 [BBY97761.1]
  MFAL_27520 [BBY99285.1]
CE1
  MFAL_25910 (FbpB) [BBY99124.1]
  MFAL_13960 [BBY97929.1]
  MFAL_25800 [BBY99113.1]
CE4
  MFAL_37840 [BBZ00318.1]
CE5
  MFAL_08920 (Cut1) [BBY97425.1]
  MFAL_20620 (Cut2_1) [BBY98595.1]
  MFAL_09520 [BBY97485.1]
  MFAL_14020 [BBY97935.1]
  MFAL_20630 [BBY98596.1]
  MFAL_20640 (Cut2_2) [BBY98597.1]
CE14
  MFAL_38610 (MshB) [BBZ00395.1]
CBM2
  MFAL_09080 [BBY97441.1]
CBM48+GH13
  MFAL_00450 (GlgB) [BBY96578.1]
  MFAL_25710 (Glgx_2) [BBY99104.1]
  MFAL_06920 (Glgx_1) [BBY97225.1]
  MFAL_06900 (TreZ) [BBY97223.1]
CBM50+CBM50
  MFAL_10930 [BBY97626.1]